MapMan bin: Photosynthesis > photophosphorylation > chlororespiration > NADH dehydrogenase-like (NDH) complex > subcomplex A > component NdhO
Species: Amborella trichopoda
Database: MapMan bin assignment (PLAZA 5.0)
Identifier: 1.1.8.1.2.8
Parent bin: Photosynthesis > photophosphorylation > chlororespiration > NADH dehydrogenase-like (NDH) complex > subcomplex A

Genes assigned to this bin (1):
- ATR1136G110
